AGORA2 Burkholderia cenocepacia MC0 3: Starch and sucrose metabolism
Organism: Burkholderia cenocepacia MC0 3
17 reactions and 21 genes.

1. 1,4-beta-D-Glucan glucohydrolase (BGLA), EC 3.2.1.21
   cellobiose + H2O -> 2 D-glucose  (cytosol)
   Genes: BCENMC03_RS12275 or (BCENMC03_RS16740 or WP_011547860.1)

2. beta-glucosidase (methyl-alpha-D-glucoside) (MADGBG), EC 3.2.1.21
   H2O + alpha-Methyl-D-glucoside <-> D-glucose + methanol  (cytosol)
   Genes: BCENMC03_RS12275

3. beta-glucosidase (MBDGBG), EC 3.2.1.21
   H2O + beta-Methylglucoside <-> D-glucose + methanol  (cytosol)
   Genes: BCENMC03_RS12275

4. Sucrose:sucrose 1F-beta-D-fructosyltransferase (S1FBFRCTSLT)
   2 Sucrose <-> 1F-beta-D-Fructosylsucrose + D-glucose  (cytosol)
   Genes: BLS50_RS15955 [WP_006478688.1] or BCENMC03_RS05400 or WP_012328139.1 or WP_012339667.1

5. beta-fructofuranosidase (FFSD), EC 3.2.1.26
   H2O + Sucrose 6-phosphate -> D-Fructose + D-Glucose 6-phosphate  (cytosol)

6. alpha,alpha-trehalose-phosphate synthase (UDP-forming) (TRE6PS), EC 2.4.1.15
   D-Glucose 6-phosphate + UDPglucose -> H+ + alpha,alpha-Trehalose 6-phosphate + UDP  (cytosol)
   Genes: BCENMC03_RS12170 or BCENMC03_RS29350 or BCENMC03_RS05785

7. trehalose-phosphatase (TRE6PP), EC 3.1.3.12
   H2O + alpha,alpha-Trehalose 6-phosphate -> phosphate + Trehalose  (cytosol)
   Genes: BCENMC03_RS05780 or BCENMC03_RS17015

8. maltose trehalose isomerase (MTI), EC 5.4.99.16
   Trehalose <-> Maltose  (cytosol)
   Genes: BCENMC03_RS30460

9. Amylomaltase (maltotriose) (AMALT1), EC 2.4.1.25
   Maltose + maltotriose -> D-glucose + Maltotetraose  (cytosol)
   Genes: BCENMC03_RS30440

10. Amylomaltase (maltotetraose) (AMALT2), EC 2.4.1.25
   Maltose + Maltotetraose -> D-glucose + maltopentaose  (cytosol)
   Genes: BCENMC03_RS30440

11. Amylomaltase (maltopentaose) (AMALT3), EC 2.4.1.25
   Maltose + maltopentaose -> D-glucose + Maltohexaose  (cytosol)
   Genes: BCENMC03_RS30440

12. Amylomaltase (maltohexaose) (AMALT4), EC 2.4.1.25
   Maltose + Maltohexaose -> D-glucose + maltoheptaose  (cytosol)
   Genes: BCENMC03_RS30440

13. Alpha-Glucosidase (MALT), EC 3.2.1.20
   H2O + Maltose -> 2 D-glucose  (cytosol)
   Genes: WP_012338314.1 or BCENMC03_RS16985

14. maltose O-acetyltransferase (MALTATr), EC 2.3.1.79
   Acetyl-CoA + Maltose <-> Acetyl-maltose + CoA  (cytosol)
   Genes: BCENMC03_RS15000

15. Alpha, Alpha-Trehalase (TREH), EC 3.2.1.28
   H2O + Trehalose -> 2 D-glucose  (cytosol)
   Genes: WP_012339684.1 or BCENMC03_RS27160

16. D Glucose 1 phosphate D glucose 1 phosphate 6 phosphotransferase irreversible (G1PPTi)
   2 D-Glucose 1-phosphate + H+ -> Alpha-D-Glucose 1,6-bisphosphate + D-glucose  (cytosol)
   Genes: WP_012328563.1 or WP_012328612.1

17. maltose-6-phosphate hydrolase (MALT6PH), EC 3.2.1.122
   H2O + Maltose 6-phosphate -> D-Glucose 6-phosphate + D-glucose  (cytosol)

Genes: BCENMC03_RS30440, BCENMC03_RS12275, BCENMC03_RS16740, WP_011547860.1, WP_012328563.1, WP_012328612.1, WP_012338314.1, BCENMC03_RS16985, BCENMC03_RS15000, BCENMC03_RS30460, BLS50_RS15955, BCENMC03_RS05400, WP_012328139.1, WP_012339667.1, BCENMC03_RS05780, BCENMC03_RS17015, BCENMC03_RS12170, BCENMC03_RS29350, BCENMC03_RS05785, WP_012339684.1, BCENMC03_RS27160